Polypeptide chain elongation in Vibrio ordalii FS-238

Class: Protein biosynthesis. Proteins placed by automatic annotation (unreviewed entries).

Other members. Genes: efp (A1QS_01500, A0A853R9J2)
